# Galactose metabolism - Tsukamurella sp. PLM1
KEGG pathway tsd00052
Organism: Tsukamurella sp. PLM1 (Prokaryotes > Bacteria > Actinomycetota > Tsukamurella)
The steps and any description are KEGG's general ones. This genome's genes are matched to them by orthology.
Class: Metabolism > Carbohydrate metabolism

[Galactose degradation, Leloir pathway, galactose => alpha-D-glucose-1P (module M00632, complete in this genome)]
1. D-Galactose <=> alpha-D-Galactose (R10619, EC 5.1.3.3). Catalysed by aldose 1-epimerase: galM (MTP03_08000).
2. alpha-D-Galactose => alpha-D-Galactose 1-phosphate. ATP + alpha-D-Galactose <=> ADP + alpha-D-Galactose 1-phosphate (R01092, EC 2.7.1.6). Catalysed by galactokinase: MTP03_37100.
3. alpha-D-Galactose 1-phosphate + UDP-glucose <=> UDP-alpha-D-galactose + D-Glucose 1-phosphate. UDP-glucose + alpha-D-Galactose 1-phosphate <=> D-Glucose 1-phosphate + UDP-alpha-D-galactose (R00955, EC 2.7.7.12). Catalysed by UDPglucose--hexose-1-phosphate uridylyltransferase: galT (MTP03_37110).
4. UDP-alpha-D-galactose <=> UDP-glucose. UDP-glucose <=> UDP-alpha-D-galactose (R00291, EC 5.1.3.2). Catalysed by UDP-glucose 4-epimerase: MTP03_05550, MTP03_14600, MTP03_14880, MTP03_20280.

[Further reactions]
  UDP-alpha-D-galactose <=> UDP-alpha-D-galactofuranose (R00505, EC 5.4.99.9). Catalysed by UDP-galactopyranose mutase: glf (MTP03_01560).
  D-Tagatose 6-phosphate <=> D-Tagatose 1,6-bisphosphate. D-Tagatose 6-phosphate + ATP <=> D-Tagatose 1,6-bisphosphate + ADP (R03236, EC 2.7.1.11). Catalysed by ATP-dependent phosphofructokinase / diphosphate-dependent phosphofructokinase: pfkA_1 (MTP03_33440), pfkA_2 (MTP03_37090).
  alpha-D-Glucose <=> alpha-D-Glucose 6-phosphate. ATP + alpha-D-Glucose <=> ADP + alpha-D-Glucose 6-phosphate (R01786, EC 2.7.1.2). Catalysed by glucokinase: MTP03_30220, MTP03_11760.
  Sucrose => D-Glucose + D-Fructose. Sucrose + H2O <=> D-Fructose + D-Glucose (R00801, EC 3.2.1.20, 3.2.1.26). Catalysed by alpha-glucosidase: MTP03_15830; beta-fructofuranosidase: cscA (MTP03_17420).
  Raffinose => Melibiose. Raffinose + H2O <=> Melibiose + D-Fructose (R02410, EC 3.2.1.26). Catalysed by beta-fructofuranosidase: cscA.
  Stachyose => D-Gal alpha 1->6D-Gal alpha 1->6D-Glucose. Stachyose + H2O <=> D-Gal alpha 1->6D-Gal alpha 1->6D-Glucose + D-Fructose (R03635, EC 3.2.1.26). Catalysed by beta-fructofuranosidase: cscA.
  D-Glucose 1-phosphate <=> UDP-glucose. UTP + D-Glucose 1-phosphate <=> Diphosphate + UDP-glucose (R00289, EC 2.7.7.9). Catalysed by UTP--glucose-1-phosphate uridylyltransferase: MTP03_09150.
  D-Glucose 1-phosphate <=> alpha-D-Glucose 6-phosphate (R00959, EC 5.4.2.2). Catalysed by phosphoglucomutase: MTP03_35030.

[Modules complete in this genome]
  Galactose degradation, Leloir pathway, galactose => alpha-D-glucose-1P (M00632)
  UDP-Gal biosynthesis, Gal => UDP-Gal (M00554)
  UDP-Galf biosynthesis, UDP-Glc => UDP-Galf (M01004)
